Ubiquinone biosynthesis in Methylotuvimicrobium alcaliphilum 20Z

Genome GCF_000968535.2 (Gammaproteobacteria); 7 of 9 orthologous groups present.

- UbiC, Chorismate lyase (COG3161; EC 4.1.3.40): MEALZ_RS17425 (WP_014149967.1, 190 aa)
  chorismate = 4-hydroxybenzoate + pyruvate
- UbiA, 4-hydroxybenzoate polyprenyltransferase (COG0382; EC 2.5.1.39): MEALZ_RS03770 (WP_014147279.1, 290 aa)
  an all-trans-polyprenyl diphosphate + 4-hydroxybenzoate = a 4-hydroxy-3-(all-trans-polyprenyl)benzoate + diphosphate
- UbiD, 3-polyprenyl-4-hydroxybenzoate decarboxylase catalytic subunit (COG0043; EC 4.1.1.98): MEALZ_RS10070 (WP_014148527.1, 486 aa)
  a 4-hydroxy-3-(all-trans-polyprenyl)benzoate + H(+) = a 2-(all-trans-polyprenyl)phenol + CO2
- UbiX, 3-polyprenyl-4-hydroxybenzoate decarboxylase partner subunit (COG0163; EC 2.5.1.129): MEALZ_RS02895 (WP_014147092.1, 191 aa)
  dimethylallyl phosphate + FMNH2 = prenylated FMNH2 + phosphate
- UbiH, 2-polyprenyl-6-methoxyphenol hydroxylase (COG0654; EC 1.14.13.240): MEALZ_RS03710 (WP_014147266.1, 448 aa), MEALZ_RS14460 (WP_014149397.1, 405 aa), MEALZ_RS16080 (WP_014149717.1, 406 aa), MEALZ_RS16085 (WP_014149718.1, 403 aa)
  a 2-(all-trans-polyprenyl)phenol + NADPH + O2 + H(+) = a 3-(all-trans-polyprenyl)benzene-1,2-diol + NADP(+) + H2O
- AarF, Probable protein kinase of UbiI (COG0661): MEALZ_RS04430 (WP_014147409.1, 553 aa), MEALZ_RS17395 (WP_014149961.1, 516 aa)
- UbiG, 2-polyprenyl-6-hydroxyphenol methylase (COG2227; EC 2.1.1.222): MEALZ_RS00355 (WP_014146592.1, 195 aa), MEALZ_RS07305 (WP_014147978.1, 235 aa), MEALZ_RS13215 (WP_162472962.1, 255 aa), MEALZ_RS13220 (WP_014149152.1, 255 aa), MEALZ_RS13290 (WP_162472966.1, 172 aa), MEALZ_RS13350 (WP_014149179.1, 243 aa), MEALZ_RS14105 (WP_014149325.1, 216 aa), MEALZ_RS19205 (WP_014150316.1, 259 aa), MEALZ_RS23125 (WP_048481325.1, 216 aa)
  a 3-(all-trans-polyprenyl)benzene-1,2-diol + S-adenosyl-L-methionine = a 2-methoxy-6-(all-trans-polyprenyl)phenol + S-adenosyl-L-homocysteine + H(+)
Not found in this genome: COQ7 (COG2941), COQ4 (COG5031)
